Organism: Zea mays HP301
Source: MaizeGDB_E2P2_HP301 E2P2 pathway table (computationally predicted pathway/genome database)

Reaction steps:
1. a tetrahydrofolate + n-1 H2O => 5,6,7,8-tetrahydrofolate + n-1 L-glutamate (EC 3.4.19.9)
   enzyme: folate gamma-glutamyl hydrolase, encoded by Zm00027ab358320

Genes (1): Zm00027ab358320

This is the pathway glutamate removal from folates

Identifier: PWY-2161B
Pathway class: Folate Biosynthesis
Evidence in the reference record: computational

Summary (from the reference record of this pathway):
General Background Folates are required in a variety of reactions (known as one-carbon metabolism) in both bacterial and mammalian tissues, where they act as carriers of one-carbon units in various oxidation states. These one-carbon units are utilized in the biosynthesis of various cellular components, including glycine, methionine, formylmethionine, thymidylate, pantothenate and purine nucleotides. During folate biosynthesis the enzyme EC 6.3.2.12, dihydrofolate synthase, adds an L-glutamate residue to 7,8-dihydropteroate, resulting in 7,8-dihydrofolate monoglutamate, also known as H2PteGlu1. This molecule in turn is reduced by dihydrofolate reductase to tetrahydropteroyl mono-L-glutamate (tetrahydrofolate, H4PteGlu1, or THF) (see superpathway of tetrahydrofolate biosynthesis and salvage). THF can then be converted to several other folate molecules [PMID 11501996] (see folate transformations I). However, most folate molecules are further modified in cells by successive additions of L-glutamate residues, forming folate polyglutamates (or folylpoly-γ-glutamates) (see folate polyglutamylation). Most of the glutamate residues are added by γ-carboxy-linked polyglutamylation via an amide linkage to the γ-carboxylate group of the folate or folate derivative. Since these isopeptide bonds are different from the more common α-carboxyl-linked amide bonds, they are not hydrolyzed by most peptidases or proteases. About This Pathway As vertebrates are not able to synthesize folate in vivo, they are absolutely dependent on nutritional sources, making folate a vitamin. Food folates exist mainly as the polyglutamylated forms N5-methyl-tetrahydrofolate (N5-methyl-H4PteGlun) and N10-formyl-tetrahydrofolate (N10-formyl-H4PteGlun) [PMID 405403]. In animals, during the absorption of food folates, which are usually polyglutamylated, the folate derivatives are hydrolyzed to a mono-glutamate level prior to transport by the enzyme EC 3.4.19.9, γ-glutamyl hydrolase. The monoglutamylated forms are then metabolized within the enterocyte into N5-methyl-tetrahydropteroyl mono-L-glutamate. This monoglutamyl folate coenzyme is the plasma form of the vitamin [PMID 13906633, 2736319], and is transported to peripheral tissues where it is demethylated by the vitamin B12-dependent EC 2.1.1.13, methionine synthase, to monoglutamyl tetrahydrofolate (H4PteGlu1). γ-Glutamyl hydrolases were characterized from multiple sources, and exhibit either endo- or exopeptidase activity, depending on the organism and tissue of origin [PMID 6547136]. In mammals they are often lysosomal with an acidic pH optimum [PMID 2174100]. The enzyme is often sulfhydryl and zinc dependent [PMID 2867095, 2341911], may be heavily glycosylated [PMID 1150668, 8343522], and has molecular mass between 50 and 150 kDa.
